A KEGG organism pathway
Organism: Chloracidobacterium thermophilum (Prokaryotes > Bacteria > Acidobacteriota > Chloracidobacterium)
Derived from the reference map by orthology, which does not show that the pathway is active here.

Reaction sequence 1:
(1) GTP => Formamidopyrimidine nucleoside triphosphate. GTP + H2O <=> Formamidopyrimidine nucleoside triphosphate (R00428, EC 3.5.4.16). Catalysed by GTP cyclohydrolase IA: Cabther_A0009.
(2) Formamidopyrimidine nucleoside triphosphate => 2,5-Diaminopyrimidine nucleoside triphosphate. Formamidopyrimidine nucleoside triphosphate + H2O <=> 2,5-Diaminopyrimidine nucleoside triphosphate + Formate (R05046, EC 3.5.4.16). Catalysed by GTP cyclohydrolase IA: Cabther_A0009.
(3) 2,5-Diaminopyrimidine nucleoside triphosphate <=> 2,5-Diamino-6-(5'-triphosphoryl-3',4'-trihydroxy-2'-oxopentyl)-amino-4-oxopyrimidine (R05048, EC 3.5.4.16). Catalysed by GTP cyclohydrolase IA: Cabther_A0009.
(4) 2,5-Diamino-6-(5'-triphosphoryl-3',4'-trihydroxy-2'-oxopentyl)-amino-4-oxopyrimidine => 7,8-Dihydroneopterin 3'-triphosphate. 7,8-Dihydroneopterin 3'-triphosphate + H2O <=> 2,5-Diamino-6-(5'-triphosphoryl-3',4'-trihydroxy-2'-oxopentyl)-amino-4-oxopyrimidine (R04639, EC 3.5.4.16). Catalysed by GTP cyclohydrolase IA: Cabther_A0009.
(5) 7,8-Dihydroneopterin 3'-triphosphate => 6-Carboxy-5,6,7,8-tetrahydropterin. 7,8-Dihydroneopterin 3'-triphosphate + H2O <=> 6-Carboxy-5,6,7,8-tetrahydropterin + Acetaldehyde + Triphosphate (R09959, EC 4.1.2.50). Catalysed by 6-pyruvoyltetrahydropterin/6-carboxytetrahydropterin synthase: Cabther_A0793, Cabther_A2073.
(6) 6-Carboxy-5,6,7,8-tetrahydropterin => 7-Carboxy-7-carbaguanine. 6-Carboxy-5,6,7,8-tetrahydropterin <=> 7-Carboxy-7-carbaguanine + Ammonia (R10002, EC 4.3.99.3). Catalysed by 7-carboxy-7-deazaguanine synthase: Cabther_A0105.
(7) 7-Carboxy-7-carbaguanine => 7-Cyano-7-carbaguanine. 2 ATP + Ammonia + 7-Carboxy-7-carbaguanine <=> 2 AMP + 2 Diphosphate + 7-Cyano-7-carbaguanine (R09978, EC 6.3.4.20). Catalysed by 7-cyano-7-deazaguanine synthase: Cabther_B0026.
(8) 7-Cyano-7-carbaguanine => 7-Aminomethyl-7-carbaguanine. 7-Aminomethyl-7-carbaguanine + 2 NADP+ <=> 7-Cyano-7-carbaguanine + 2 NADPH + 2 H+ (R07605, EC 1.7.1.13). Catalysed by 7-cyano-7-deazaguanine reductase: Cabther_B0061.

Reaction sequence 2 (genes listed for only part of it):
(1) GTP => Formamidopyrimidine nucleoside triphosphate. Reaction R00428 (Cabther_A0009), as in step 1 of reaction sequence 1.
(2) Formamidopyrimidine nucleoside triphosphate => 2,5-Diaminopyrimidine nucleoside triphosphate. Reaction R05046 (Cabther_A0009), as in step 2 of reaction sequence 1.
(3) 2,5-Diaminopyrimidine nucleoside triphosphate => 2,5-Diamino-6-(5'-triphosphoryl-3',4'-trihydroxy-2'-oxopentyl)-amino-4-oxopyrimidine. Reaction R05048 (Cabther_A0009), as in step 3 of reaction sequence 1.
(4) 2,5-Diamino-6-(5'-triphosphoryl-3',4'-trihydroxy-2'-oxopentyl)-amino-4-oxopyrimidine => 7,8-Dihydroneopterin 3'-triphosphate. Reaction R04639 (Cabther_A0009), as in step 4 of reaction sequence 1.
(5) 7,8-Dihydroneopterin 3'-triphosphate => Dihydroneopterin phosphate. Reaction R04638. No gene is listed for this step.
(6) Dihydroneopterin phosphate => 7,8-Dihydroneopterin. Reaction R04621. No gene is listed for this step.
- Alternative to steps 5-6: 7,8-Dihydroneopterin 3'-triphosphate => 7,8-Dihydroneopterin. 7,8-Dihydroneopterin 3'-triphosphate + 3 H2O <=> 7,8-Dihydroneopterin + 3 Orthophosphate (R04620, EC 3.1.3.1). Catalysed by alkaline phosphatase D: Cabther_A0776.
(7) 7,8-Dihydroneopterin => 6-(Hydroxymethyl)-7,8-dihydropterin. Reaction R03504. No gene is listed for this step.
(8) 6-(Hydroxymethyl)-7,8-dihydropterin => 6-Hydroxymethyl-7,8-dihydropterin diphosphate. ATP + 6-(Hydroxymethyl)-7,8-dihydropterin <=> AMP + 6-Hydroxymethyl-7,8-dihydropterin diphosphate (R03503, EC 2.7.6.3). Catalysed by 2-amino-4-hydroxy-6-hydroxymethyldihydropteridine diphosphokinase: Cabther_A1724.
(9) From the product of step 7: 6-(Hydroxymethyl)-7,8-dihydropterin => Dihydropteroate. 6-(Hydroxymethyl)-7,8-dihydropterin + 4-Aminobenzoate <=> Dihydropteroate + H2O (R03066, EC 2.5.1.15). Catalysed by dihydropteroate synthase: Cabther_A0328.
(10) From the product of step 8: 6-Hydroxymethyl-7,8-dihydropterin diphosphate => Dihydropteroate. 6-Hydroxymethyl-7,8-dihydropterin diphosphate + 4-Aminobenzoate <=> Diphosphate + Dihydropteroate (R03067, EC 2.5.1.15). Catalysed by dihydropteroate synthase: Cabther_A0328.
(11) Dihydropteroate => Dihydrofolate. ATP + Dihydropteroate + L-Glutamate <=> ADP + Orthophosphate + Dihydrofolate (R02237, EC 6.3.2.12, 6.3.2.17). Catalysed by dihydrofolate synthase / folylpolyglutamate synthase: Cabther_A0524.
(12) Dihydrofolate <=> Tetrahydrofolate. Reaction R00936 or R00939. No gene is listed for this step.

Reaction sequence 3 (genes listed for only part of it):
(1) GTP => (8S)-3',8-Cyclo-7,8-dihydroguanosine 5'-triphosphate. GTP + S-Adenosyl-L-methionine + Reduced acceptor <=> (8S)-3',8-Cyclo-7,8-dihydroguanosine 5'-triphosphate + 5'-Deoxyadenosine + L-Methionine + Acceptor (R09394, EC 4.1.99.22). Catalysed by GTP 3',8-cyclase: Cabther_B0439.
(2) (8S)-3',8-Cyclo-7,8-dihydroguanosine 5'-triphosphate => Precursor Z. (8S)-3',8-Cyclo-7,8-dihydroguanosine 5'-triphosphate + H2O <=> Precursor Z + Diphosphate (R11372, EC 4.6.1.17). Catalysed by cyclic pyranopterin monophosphate synthase: Cabther_A0508.
(3) Precursor Z => Molybdopterin. Reaction R09395. No gene is listed for this step.
(4) Molybdopterin => Adenylated molybdopterin. ATP + Molybdopterin <=> Diphosphate + Adenylated molybdopterin (R09726, EC 2.7.7.75). Catalysed by molybdopterin adenylyltransferase: Cabther_B0808.
(5) Adenylated molybdopterin => Molybdoenzyme molybdenum cofactor. Adenylated molybdopterin + Molybdate <=> Molybdoenzyme molybdenum cofactor + AMP + H2O (R09735, EC 2.10.1.1). Catalysed by molybdopterin molybdotransferase: Cabther_A1195.

Further reactions:
- GTP => 2,5-Diamino-6-(5-phospho-D-ribosylamino)pyrimidin-4(3H)-one. GTP + 4 H2O <=> Formate + 2,5-Diamino-6-(5-phospho-D-ribosylamino)pyrimidin-4(3H)-one + 2 Orthophosphate (R00425, EC 3.5.4.25). Catalysed by 3,4-dihydroxy 2-butanone 4-phosphate synthase / GTP cyclohydrolase II: Cabther_A1570, Cabther_B0641.
- 7,8-Dihydroneopterin 3'-triphosphate => 6-Pyruvoyltetrahydropterin. 7,8-Dihydroneopterin 3'-triphosphate <=> 6-Pyruvoyltetrahydropterin + Triphosphate (R04286, EC 4.2.3.12). Catalysed by 6-pyruvoyltetrahydropterin/6-carboxytetrahydropterin synthase: Cabther_A0793, Cabther_A2073.
- Tetrahydrofolate <=> THF-L-glutamate. ATP + Tetrahydrofolate + L-Glutamate <=> ADP + Orthophosphate + THF-L-glutamate (R00942, EC 6.3.2.17). Catalysed by dihydrofolate synthase / folylpolyglutamate synthase: Cabther_A0524.
- Tetrahydrobiopterin => 4a-Hydroxytetrahydrobiopterin. L-Phenylalanine + Tetrahydrobiopterin + Oxygen <=> L-Tyrosine + 4a-Hydroxytetrahydrobiopterin (R07211, EC 1.14.16.1). Catalysed by phenylalanine-4-hydroxylase: Cabther_A0770.
- 4a-Hydroxytetrahydrobiopterin => Dihydrobiopterin. 4a-Hydroxytetrahydrobiopterin <=> Dihydrobiopterin + H2O (R04734, EC 4.2.1.96). Catalysed by 4a-hydroxytetrahydrobiopterin dehydratase: Cabther_A0266.
- Molybdoenzyme molybdenum cofactor => Cytidylyl molybdenum cofactor. Molybdoenzyme molybdenum cofactor + CTP <=> Cytidylyl molybdenum cofactor + Diphosphate (R11582, EC 2.7.7.76). Catalysed by molybdenum cofactor cytidylyltransferase: Cabther_B0357.
- THF-polyglutamate <=> THF-polyglutamate. ATP + THF-polyglutamate(n) + L-Glutamate <=> ADP + Orthophosphate + THF-polyglutamate(n+1) (R04241, EC 6.3.2.17). Catalysed by dihydrofolate synthase / folylpolyglutamate synthase: Cabther_A0524.

This pathway is Folate biosynthesis - Chloracidobacterium thermophilum.
KEGG pathway ctm00790
Class: Metabolism > Metabolism of cofactors and vitamins

Modules complete in this genome:
- PreQ1 biosynthesis, GTP => 7-Aminomethyl-7-deazaguanine (M00988)
